Pathway: Phenylalanine, tyrosine and tryptophan biosynthesis - Streptomyces nigrescens
KEGG pathway snig00400
Organism: Streptomyces nigrescens (Prokaryotes > Bacteria > Actinomycetota > Streptomyces)
The steps and any description are KEGG's general ones. This genome's genes are matched to them by orthology.
Class: Metabolism > Amino acid metabolism

## Shikimate pathway, phosphoenolpyruvate + erythrose-4P => chorismate (module M00022, partly present)
1. Phosphoenolpyruvate + D-Erythrose 4-phosphate => 2-Dehydro-3-deoxy-D-arabino-heptonate 7-phosphate. Phosphoenolpyruvate + D-Erythrose 4-phosphate + H2O <=> 2-Dehydro-3-deoxy-D-arabino-heptonate 7-phosphate + Orthophosphate (R01826, EC 2.5.1.54). Catalysed by 3-deoxy-7-phosphoheptulonate synthase: phzC1 (HEK616_55610), aroH (HEK616_13810).
2. 2-Dehydro-3-deoxy-D-arabino-heptonate 7-phosphate => 3-Dehydroquinate. 2-Dehydro-3-deoxy-D-arabino-heptonate 7-phosphate <=> 3-Dehydroquinate + Orthophosphate (R03083, EC 4.2.3.4). Catalysed by 3-dehydroquinate synthase: aroB (HEK616_20670).
3. 3-Dehydroquinate <=> 3-Dehydroshikimate. 3-Dehydroquinate <=> 3-Dehydroshikimate + H2O (R03084, EC 4.2.1.10). Catalysed by 3-dehydroquinate dehydratase II: aroQ (HEK616_20680).
4. 3-Dehydroshikimate <=> Shikimate. Reaction R02413. No gene is listed for this step.
5. Shikimate => Shikimate 3-phosphate. ATP + Shikimate <=> ADP + Shikimate 3-phosphate (R02412, EC 2.7.1.71). Catalysed by shikimate kinase: aroK (HEK616_20660).
6. Shikimate 3-phosphate <=> 5-O-(1-Carboxyvinyl)-3-phosphoshikimate. Phosphoenolpyruvate + Shikimate 3-phosphate <=> Orthophosphate + 5-O-(1-Carboxyvinyl)-3-phosphoshikimate (R03460, EC 2.5.1.19). Catalysed by 3-phosphoshikimate 1-carboxyvinyltransferase: aroA (HEK616_55540), aroA1 (HEK616_58440).
7. 5-O-(1-Carboxyvinyl)-3-phosphoshikimate => Chorismate. 5-O-(1-Carboxyvinyl)-3-phosphoshikimate <=> Chorismate + Orthophosphate (R01714, EC 4.2.3.5). Catalysed by chorismate synthase: aroC_2 (HEK616_55520), aroC_1 (HEK616_20650).

## Tryptophan biosynthesis, chorismate => tryptophan (module M00023, partly present)
1. Chorismate => Anthranilate. Chorismate + Ammonia <=> Anthranilate + Pyruvate + H2O (R00985, EC 4.1.3.27). Catalysed by anthranilate synthase component I: HEK616_14610. Alternatively: Chorismate + L-Glutamine <=> Anthranilate + Pyruvate + L-Glutamate (R00986, EC 4.1.3.27). Catalysed by anthranilate synthase component I: HEK616_14610.
2. Anthranilate <=> N-(5-Phospho-D-ribosyl)anthranilate. N-(5-Phospho-D-ribosyl)anthranilate + Diphosphate <=> Anthranilate + 5-Phospho-alpha-D-ribose 1-diphosphate (R01073, EC 2.4.2.18). Catalysed by anthranilate phosphoribosyltransferase: trpD1 (HEK616_13530).
3. N-(5-Phospho-D-ribosyl)anthranilate <=> 1-(2-Carboxyphenylamino)-1-deoxy-D-ribulose 5-phosphate (R03509, EC 5.3.1.24). Catalysed by phosphoribosyl isomerase A: priA_1 (HEK616_14510).
4. 1-(2-Carboxyphenylamino)-1-deoxy-D-ribulose 5-phosphate <=> Indoleglycerol phosphate. 1-(2-Carboxyphenylamino)-1-deoxy-D-ribulose 5-phosphate <=> Indoleglycerol phosphate + CO2 + H2O (R03508, EC 4.1.1.48). Catalysed by indole-3-glycerol phosphate synthase: trpC1 (HEK616_14650).
5. Indoleglycerol phosphate <=> L-Tryptophan. L-Serine + Indoleglycerol phosphate <=> L-Tryptophan + D-Glyceraldehyde 3-phosphate + H2O (R02722, EC 4.2.1.20). Catalysed by tryptophan synthase alpha chain: trpA (HEK616_14680); tryptophan synthase beta chain: trpB (HEK616_14670).

## Phenylalanine biosynthesis, chorismate => phenylpyruvate => phenylalanine (module M00024, partly present)
1. Chorismate <=> Prephenate (R01715, EC 5.4.99.5). Catalysed by chorismate mutase: HEK616_46460; chorismate mutase: HEK616_62600, HEK616_23220; chorismate mutase: HEK616_17360.
2. Prephenate => Phenylpyruvate. Prephenate <=> Phenylpyruvate + H2O + CO2 (R01373, EC 4.2.1.51, 4.2.1.91). Catalysed by cyclohexadienyl dehydratase: pheC (HEK616_48600); prephenate dehydratase: HEK616_68680.
3. Phenylpyruvate <=> L-Phenylalanine. L-Phenylalanine + 2-Oxoglutarate <=> Phenylpyruvate + L-Glutamate (R00694, EC 2.6.1.1, 2.6.1.9). Catalysed by aspartate aminotransferase: HEK616_73830, HEK616_25910; histidinol-phosphate aminotransferase: pat (HEK616_69040), hisC (HEK616_14470), HEK616_16170.

## Tyrosine biosynthesis, chorismate => HPP => tyrosine (module M00025, partly present)
1. Chorismate <=> Prephenate. Reaction R01715 (HEK616_46460, HEK616_62600, HEK616_23220, HEK616_17360), as in step 1 of module M00024.
2. Prephenate <=> 3-(4-Hydroxyphenyl)pyruvate. Prephenate + NAD+ <=> 3-(4-Hydroxyphenyl)pyruvate + CO2 + NADH + H+ (R01728, EC 1.3.1.12). Catalysed by prephenate dehydrogenase: HEK616_51610, HEK616_17370, HEK616_29460.
3. 3-(4-Hydroxyphenyl)pyruvate <=> L-Tyrosine. L-Tyrosine + 2-Oxoglutarate <=> 3-(4-Hydroxyphenyl)pyruvate + L-Glutamate (R00734, EC 2.6.1.1, 2.6.1.9). Catalysed by aspartate aminotransferase: HEK616_73830, HEK616_25910; histidinol-phosphate aminotransferase: pat, hisC, HEK616_16170.

## Further reactions
- L-Arogenate => L-Phenylalanine. L-Arogenate <=> L-Phenylalanine + H2O + CO2 (R00691, EC 4.2.1.51, 4.2.1.91). Catalysed by cyclohexadienyl dehydratase: pheC; prephenate dehydratase: HEK616_68680.
- Indoleglycerol phosphate <=> Indole. Indoleglycerol phosphate <=> Indole + D-Glyceraldehyde 3-phosphate (R02340, EC 4.2.1.20). Catalysed by tryptophan synthase alpha chain: trpA; tryptophan synthase beta chain: trpB.
- Indole => L-Tryptophan. L-Serine + Indole <=> L-Tryptophan + H2O (R00674, EC 4.2.1.20). Catalysed by tryptophan synthase alpha chain: trpA; tryptophan synthase beta chain: trpB.
